Organism: Paramormyrops kingsleyae. Proteins placed by automatic annotation (unreviewed entries).

Sub-pathway: CTP from cytidine
Step 1 of 3: uridine/cytidine kinase (EC 2.7.1.48). Genes: ENSPKIG00000025313.1 (A0A3B3QXQ8), ENSPKIG00000005012.1 (A0A3B3RNR6), ENSPKIG00000005286.1 (A0A3B3RS52)
  uridine + ATP = UMP + ADP + H(+) [RHEA:16825]
  cytidine + ATP = CMP + ADP + H(+) [RHEA:24674]
Step 1 of 3: uridine/cytidine kinase (EC 2.7.1.48). Genes: ENSPKIG00000011255.1 (A0A3B3SJ94)
  cytidine + ATP = CMP + ADP + H(+) [RHEA:24674]
  uridine + ATP = UMP + ADP + H(+) [RHEA:16825]

Pathway: CTP biosynthesis via salvage pathway (pyrimidine metabolism) in Paramormyrops kingsleyae.
